A KEGG organism pathway
Organism: Pleurocapsa sp. PCC 7327 (Prokaryotes > Bacteria > Cyanobacteriota > Pleurocapsa)
Genes are placed on KEGG's reference pathway by orthology. The organism may not use every step.

Reactions
dTDP-glucose => dTDP-4-oxo-6-deoxy-D-glucose. dTDP-glucose <=> dTDP-4-oxo-6-deoxy-D-glucose + H2O (R06513, EC 4.2.1.46). Catalysed by dTDP-glucose 4,6-dehydratase: Ple7327_2030.
(S)-4-Hydroxymandelate => 4-Hydroxyphenylglyoxylate. (S)-4-Hydroxymandelate + Oxygen <=> 4-Hydroxyphenylglyoxylate + Hydrogen peroxide (R06633, EC 1.1.3.46). Catalysed by 4-hydroxymandelate oxidase: Ple7327_3868.

The pathway described above: Biosynthesis of vancomycin group antibiotics - Pleurocapsa sp. PCC 7327
KEGG pathway plp01055
Class: Metabolism > Metabolism of terpenoids and polyketides
